Organism: Tetradesmus obliquus. Proteins placed by automatic annotation (unreviewed entries).

Sub-pathway: phosphatidylethanolamine from CDP-diacylglycerol
Step 1 of 2: CDP-diacylglycerol--serine O-phosphatidyltransferase (EC 2.7.8.8). Genes: BQ4739_LOCUS8397 (A0A383VUJ3)
  a CDP-1,2-diacyl-sn-glycerol + L-serine = a 1,2-diacyl-sn-glycero-3-phospho-L-serine + CMP + H(+) [RHEA:16913]

Pathway: phosphatidylethanolamine biosynthesis (phospholipid metabolism) in Tetradesmus obliquus.
